1,6-anhydro-N-acetylmuramate degradation in Helcobacillus massiliensis

Class: Amino-sugar metabolism. Proteins placed by automatic annotation (unreviewed entries).

Member: anhydro-N-acetylmuramic acid kinase (EC 2.7.1.170). Genes: anmK (FHX50_001786, A0A839QXC9)
  1,6-anhydro-N-acetyl-beta-muramate + ATP + H2O = N-acetyl-D-muramate 6-phosphate + ADP + H(+) [RHEA:24952]
